Phosphatidylglycerol biosynthesis in Encephalitozoon intestinalis ATCC 50506

Class: Phospholipid metabolism. Proteins placed by automatic annotation (unreviewed entries).

Sub-pathway: phosphatidylglycerol from CDP-diacylglycerol
Step 1 of 2: CDP-diacylglycerol--glycerol-3-phosphate 1-phosphatidyltransferase (EC 2.7.8.5). Genes: Eint_110720 (E0SAE7)
  a CDP-1,2-diacyl-sn-glycerol + sn-glycerol 3-phosphate = a 1,2-diacyl-sn-glycero-3-phospho-(1'-sn-glycero-3'-phosphate) + CMP + H(+) [RHEA:12593]
